MapMan bin: Phytohormone action > signalling peptides > NCRP (non-cysteine-rich-peptide) category > CIF-peptide activity
Species: Amborella trichopoda
Database: MapMan bin assignment (PLAZA 5.0)
Identifier: 11.10.1.4
Parent bin: Phytohormone action > signalling peptides > NCRP (non-cysteine-rich-peptide) category
Child terms with annotated genes: Phytohormone action > signalling peptides > NCRP (non-cysteine-rich-peptide) category > CIF-peptide activity > CIF-precursor polypeptide (1); Phytohormone action > signalling peptides > NCRP (non-cysteine-rich-peptide) category > CIF-peptide activity > CIF/TWS1-peptide receptor (GSO) (2)

Phytohormone action > signalling peptides > NCRP (non-cysteine-rich-peptide) category > CIF-peptide activity > CIF-precursor polypeptide (1):
ATR0585G050

Phytohormone action > signalling peptides > NCRP (non-cysteine-rich-peptide) category > CIF-peptide activity > CIF/TWS1-peptide receptor (GSO) (2):
ATR0763G165 ATR1152G048
